choline biosynthesis III

Organism: Volvox carteri
Source: VcarteriCyc enzyme list, placed on PMN pathways by enzyme name (computationally predicted pathway/genome database)

Reaction steps:
1. H+ + phosphocholine + CTP => CDP-choline + diphosphate (EC 2.7.7.15; 2.7.7.15-RXN)
   no enzyme is linked to this step in the database
2. a 1,2-diacyl-sn-glycerol + CDP-choline => a phosphatidylcholine + CMP + H+ (EC 2.7.8.2; RXN-5781)
   no enzyme is linked to this step in the database
3. a phosphatidylcholine + H2O => a phosphatidate + choline + H+ (EC 3.1.4.4; PHOSCHOL-RXN)
   enzyme: phosphatidylcholine cholineesterase, encoded by Vocar.0064s0024

Genes (1): Vocar.0064s0024

Identifier: PWY-3561
Pathway class: Choline Biosynthesis
Part of: superpathway of choline biosynthesis
Evidence in the reference record: computational

Summary (from the reference record of this pathway):
General information: Choline is a fundamental metabolite in plants because of its contribution to the synthesis of the membrane phospholipid phosphatidylcholine, which accounts for 40 to 60% of lipids in non-plastid plant membranes [PMID 12215503]. Choline is also a precursor for the formation of glycine betaine (glycine betaine biosynthesis III (plants)) in certain plants such as spinach, where this osmoprotectant is accumulated and confers also tolerance to salinity, drought, and other environmental stresses. In addition choline has been recognized as an essential nutrient for humans [PMID 11481443]. The choline biosynthetic pathway enables plants to decouple choline synthesis from lipid metabolism (Kennedy pathway - diacylglycerol and triacylglycerol biosynthesis) and provides them with the metabolic flexibility to adapt to environmental conditions where large and variable amounts of choline are beneficial for survival [PMID 11461929]. Pathway information: The first step in choline biosynthesis is the direct decarboxylation of serine to ethanolamine [PMID 11461929], which is catalyzed by a serine decarboxylase unique to plants [PMID 14634155]. Ethanolamine is widely recognized as the entrance compound to choline biosynthesis. The pathway variant displayed (nucleotide pathway) represents the biosynthetic route as found in diverse plant families. The synthesis of choline from ethanolamine may take place at three parallel pathways, where three consecutive N-methylation steps are carried out either on free-bases, phospho-bases [PMID 10799484], phosphatidyl-bases [PMID 11481443] or a mixture of the latter. The synthesis of intermediates on both the phospho-base and phosphatidyl-base level includes the nucleotide pathway via CDP-phosphoaminoalcohol and the methylation pathway. However, it has been pointed out that the synthesis of phosphatidylethanolamine and phosphatidylcholine is characterized by a high degree of interaction and furcation on the various levels of arising intermediates. Consequently, it has been assumed that the reactions embedded in the nucleotide and methylation pathways may be two characteristics of one overall phosphoaminoalcohol pathway for the formation of phosphatidylcholine in plants. The release of choline from the different pathway levels is also species-specific. Phosphocholine can either be directly dephosphorylated to release choline as observed in spinach [PMID 12232019] or incorporated into phosphatidylcholine with the subsequent release of choline, as in tobacco [PMID 10806254]. The latter reaction has been shown to be specifically catalyzed by phospholipase D (phospholipases) in castor bean [PMID 8051126]. Although a well-defined physiological role of phospholipase D (PLD) still await further research, progress has been made to assign some members of the heterogeneous family of PLD's to distinct cellular functions. The remaining enzymes involved in this pathway, phosphoaminoalcohol cytidylyltransferase and CDP-aminoalcohol phosphotransferase, cover a broader spectrum of substrates. This may be beneficial to process the heterogeneous mixture of possible substrates but it also indicates that the pathway flux is probably controlled more upstream.
